Organism: Sorghum bicolor
Source: MapMan bin assignment (PLAZA 5.0)

Genes assigned to this bin (1):
- LOC8066028 (N-terminal acetyltransferase B complex catalytic subunit NAA20)

MapMan bin: Protein modification > acetylation > NatB N-terminal acetylase complex > catalytic component NAA20
Identifier: 18.2.2.1
Parent bin: Protein modification > acetylation > NatB N-terminal acetylase complex
